Central Metabolism in Butyrivibrio hungatei NK4A153
Subsystem of EMBL GEMs Butyrivibrio hungatei NK4A153, a genome-scale metabolic model of Butyrivibrio hungatei NK4A153. It holds 4 reactions and 2 genes.
The model file names no subsystems; reactions are grouped by the subsystem or pathway that their identifiers have in BiGG, VMH, KEGG or MetaCyc, so a group may be only a fragment of its pathway.

1. Fumarate reductase / succinate dehydrogenase (irreversible) (periplasmic, membrane potential dissipating)
   Menaquinone 8 [cytosol] + Succinate [cytosol] + 2 H+ [periplasm] → Fumarate [cytosol] + 2 H+ [cytosol] + Menaquinol 8 [cytosol]

2. Inositol 2-dehydrogenase, EC 1.1.1.18
   Myo-Inositol + Nicotinamide adenine dinucleotide → H+ + Nicotinamide adenine dinucleotide - reduced + 2-Inosose  (cytosol)
   Genes: WP_027208717.1

3. Pyruvate,phosphate dikinase., EC 2.7.9.1
   ATP + Phosphate + Pyruvate → AMP + H+ + Phosphoenolpyruvate + Diphosphate  (cytosol)
   Genes: WP_034500716.1

4. Ribulose-bisphosphate carboxylase, EC 4.1.1.39
   CO2 + H2O + D-Ribulose 1,5-bisphosphate → 2 3-Phospho-D-glycerate + 2 H+  (cytosol)

Genes: WP_027208717.1, WP_034500716.1